Organism: Trogon melanurus. Proteins placed by automatic annotation (unreviewed entries).

Other members. Genes: Fads2 (TROMEL_R02479, A0A7L0ENR6), Fads1_1 (TROMEL_R00696, A0A7L0ENY5)

Pathway: polyunsaturated fatty acid biosynthesis (lipid metabolism) in Trogon melanurus.
